One subsystem of EMBL GEMs Fructobacillus ficulneus JCM 12225, a genome-scale metabolic model of Fructobacillus ficulneus JCM 12225: 6 reactions and 4 genes.
The model file names no subsystems; reactions are grouped by the subsystem or pathway that their identifiers have in BiGG, VMH, KEGG or MetaCyc, so a group may be only a fragment of its pathway.

- Cys-Gly + H2O -> L-Cysteine + Glycine in the cytosol. Alanyl aminopeptidase (cys-gly) (EC 3.4.13.18), encoded by WP_061992987.1.
- H2O + Adenosine 3',5'-bisphosphate -> AMP + Phosphate in the cytosol. 3',5'-bisphosphate nucleotidase (EC 3.1.3.7), no gene assigned.
- ATP + GTP + H2O + Sulfate -> Adenosine 5'-phosphosulfate + GDP + Phosphate + Diphosphate in the cytosol. Sulfate adenyltransferase (EC 2.7.7.4), encoded by WP_061993845.1.
- Adenosine 5'-phosphosulfate + ATP -> ADP + H+ + 3'-Phosphoadenylyl sulfate in the cytosol. Adenylyl-sulfate kinase (EC 2.7.1.25), no gene assigned.
- Acetyl-CoA + L-Serine <-> O-Acetyl-L-serine + CoA in the cytosol. Serine O-acetyltransferase (EC 2.3.1.30), encoded by WP_061993677.1.
- O-Acetyl-L-serine + Thiosulfate -> Acetate + S-Sulfo-L-cysteine in the cytosol. O-acetyl-L-serine sulfhydrylase (EC 2.5.1.47), encoded by WP_061993190.1.

Genes: WP_061992987.1, WP_061993845.1, WP_061993677.1, WP_061993190.1

Subsystem: Cysteine Metabolism